Malonyl-CoA biosynthesis in Candidatus Enterococcus testudinis

Class: Lipid metabolism. Proteins placed by automatic annotation (unreviewed entries).

Sub-pathway: malonyl-CoA from acetyl-CoA
Step 1 of 1: biotin carboxylase (EC 6.3.4.14). Genes: A5886_001281 (A0A242A5A4)
  N(6)-biotinyl-L-lysyl-[protein] + hydrogencarbonate + ATP = N(6)-carboxybiotinyl-L-lysyl-[protein] + ADP + phosphate + H(+) [RHEA:13501]
Step 1 of 1: acetyl-CoA carboxytransferase (EC 2.1.3.15). Genes: A5886_001283 (A0A242A591), accD (A5886_001282, A0A242A592)
  N(6)-carboxybiotinyl-L-lysyl-[protein] + acetyl-CoA = N(6)-biotinyl-L-lysyl-[protein] + malonyl-CoA [RHEA:54728]
